A KEGG organism pathway
Organism: Acidiphilium cryptum (Prokaryotes > Bacteria > Alphaproteobacteria > Acidiphilium)
Derived from the reference map by orthology, which does not show that the pathway is active here.

## Reaction sequence 1 (genes listed for only part of it)
1) L-Glutamate => 4-Aminobutanoate. Reaction R00261. No gene is listed for this step.
2) 4-Aminobutanoate <=> Succinate semialdehyde. 4-Aminobutanoate + 2-Oxoglutarate <=> Succinate semialdehyde + L-Glutamate (R01648, EC 2.6.1.19). Catalysed by 4-aminobutyrate aminotransferase / (S)-3-amino-2-methylpropionate transaminase / 5-aminovalerate transaminase: Acry_2259.
3) Succinate semialdehyde => Succinate. Succinate semialdehyde + NAD+ + H2O <=> Succinate + NADH + H+ (R00713, EC 1.2.1.16). Catalysed by succinate-semialdehyde dehydrogenase / glutarate-semialdehyde dehydrogenase: Acry_0274, Acry_1965. Alternatively: Succinate semialdehyde + NADP+ + H2O <=> Succinate + NADPH + H+ (R00714, EC 1.2.1.16, 1.2.1.79). Catalysed by succinate-semialdehyde dehydrogenase / glutarate-semialdehyde dehydrogenase: Acry_0274, Acry_1965.

## Further reactions
L-Glutamate <=> Ammonia + 2-Oxoglutarate. L-Glutamate + NAD+ + H2O <=> 2-Oxoglutarate + Ammonia + NADH + H+ (R00243, EC 1.4.1.2). Catalysed by glutamate dehydrogenase: Acry_1427.
L-Glutamate <=> Ammonia + 2-Oxoglutarate. L-Glutamate + NADP+ + H2O <=> 2-Oxoglutarate + Ammonia + NADPH + H+ (R00248, EC 1.4.1.13). Catalysed by glutamate synthase (NADPH) large chain: Acry_1666; glutamate synthase (NADPH) small chain: Acry_1667.
L-Glutamine + 2-Oxoglutarate => L-Glutamate. 2 L-Glutamate + NADP+ <=> L-Glutamine + 2-Oxoglutarate + NADPH + H+ (R00114, EC 1.4.1.13). Catalysed by glutamate synthase (NADPH) large chain: Acry_1666; glutamate synthase (NADPH) small chain: Acry_1667.
L-Glutamate => L-Glutamine. ATP + L-Glutamate + Ammonia <=> ADP + Orthophosphate + L-Glutamine (R00253, EC 6.3.1.2). Catalysed by glutamine synthetase: Acry_0538, Acry_0546, Acry_2393, Acry_3057.
L-Glutamine => Ammonia + L-Glutamate. L-Glutamine + H2O <=> L-Glutamate + Ammonia (R00256, EC 3.5.1.2, 6.3.5.5). Catalysed by carbamoyl-phosphate synthase large subunit: Acry_0911; carbamoyl-phosphate synthase small subunit: Acry_0912; phosphoribosylformylglycinamidine synthase subunit PurQ / glutaminase: Acry_2664.
L-Glutamine => Carbamoyl phosphate. 2 ATP + L-Glutamine + HCO3- + H2O <=> 2 ADP + Orthophosphate + L-Glutamate + Carbamoyl phosphate (R00575, EC 6.3.5.5). Catalysed by carbamoyl-phosphate synthase large subunit: Acry_0911; carbamoyl-phosphate synthase small subunit: Acry_0912.
L-Glutamine => D-Glucosamine 6-phosphate. L-Glutamine + D-Fructose 6-phosphate <=> L-Glutamate + D-Glucosamine 6-phosphate (R00768, EC 2.6.1.16). Catalysed by glutamine---fructose-6-phosphate transaminase (isomerizing): Acry_2276.
L-Glutamine => 5-Phosphoribosylamine. 5-Phosphoribosylamine + Diphosphate + L-Glutamate <=> L-Glutamine + 5-Phospho-alpha-D-ribose 1-diphosphate + H2O (R01072, EC 2.4.2.14). Catalysed by amidophosphoribosyltransferase: Acry_0405.
(S)-1-Pyrroline-5-carboxylate <=> L-Glutamate. (S)-1-Pyrroline-5-carboxylate + NAD+ + 2 H2O <=> L-Glutamate + NADH + H+ (R00707, EC 1.2.1.88). Catalysed by RHH-type transcriptional regulator, proline utilization regulon repressor / proline dehydrogenase / delta 1-pyrroline-5-carboxylate dehydrogenase: Acry_1039.
(S)-1-Pyrroline-5-carboxylate <=> L-Glutamate. (S)-1-Pyrroline-5-carboxylate + NADP+ + 2 H2O <=> L-Glutamate + NADPH + H+ (R00708, EC 1.2.1.88). Catalysed by RHH-type transcriptional regulator, proline utilization regulon repressor / proline dehydrogenase / delta 1-pyrroline-5-carboxylate dehydrogenase: Acry_1039.
Pyruvate => L-Alanine. L-Alanine + NAD+ + H2O <=> Pyruvate + Ammonia + NADH + H+ (R00396, EC 1.4.1.1). Catalysed by alanine dehydrogenase: Acry_0543.
L-Alanine => Pyruvate. L-Alanine + Glyoxylate <=> Pyruvate + Glycine (R00369, EC 2.6.1.44). Catalysed by alanine-glyoxylate transaminase / serine-glyoxylate transaminase / serine-pyruvate transaminase: Acry_1369, Acry_3418.
L-Aspartate <=> Oxaloacetate. L-Aspartate + 2-Oxoglutarate <=> Oxaloacetate + L-Glutamate (R00355, EC 2.6.1.1). Catalysed by aspartate aminotransferase: Acry_0102, Acry_0740.
L-Aspartate => Oxaloacetate. L-Aspartate + H2O + Oxygen <=> Oxaloacetate + Ammonia + Hydrogen peroxide (R00357, EC 1.4.3.16). Catalysed by L-aspartate oxidase: Acry_1542.
L-Asparagine => L-Aspartate. L-Asparagine + H2O <=> L-Aspartate + Ammonia (R00485, EC 3.5.1.1). Catalysed by L-asparaginase / beta-aspartyl-peptidase: Acry_1716.
L-Aspartate <=> D-Aspartate (R00491, EC 5.1.1.13). Catalysed by aspartate racemase: Acry_2233.
L-Aspartate <=> L-Asparagine. ATP + L-Aspartate + L-Glutamine + H2O <=> AMP + Diphosphate + L-Asparagine + L-Glutamate (R00578, EC 6.3.5.4). Catalysed by asparagine synthase (glutamine-hydrolysing): Acry_0265.
L-Aspartate => N6-(1,2-Dicarboxyethyl)-AMP. GTP + IMP + L-Aspartate <=> GDP + Orthophosphate + N6-(1,2-Dicarboxyethyl)-AMP (R01135, EC 6.3.4.4). Catalysed by adenylosuccinate synthase: Acry_2784.
N6-(1,2-Dicarboxyethyl)-AMP => Fumarate. N6-(1,2-Dicarboxyethyl)-AMP <=> Fumarate + AMP (R01083, EC 4.3.2.2). Catalysed by adenylosuccinate lyase: Acry_3019.
L-Aspartate => N-Carbamoyl-L-aspartate. Carbamoyl phosphate + L-Aspartate <=> Orthophosphate + N-Carbamoyl-L-aspartate (R01397, EC 2.1.3.2). Catalysed by aspartate carbamoyltransferase catalytic subunit: Acry_0733.
L-Aspartate => N-(L-Arginino)succinate. ATP + L-Citrulline + L-Aspartate <=> AMP + Diphosphate + N-(L-Arginino)succinate (R01954, EC 6.3.4.5). Catalysed by argininosuccinate synthase: Acry_0747.
N-(L-Arginino)succinate => Fumarate. N-(L-Arginino)succinate <=> Fumarate + L-Arginine (R01086, EC 4.3.2.1). Catalysed by argininosuccinate lyase: Acry_0745.

## Compounds on the reference map, across all species
Ammonia; Pyruvate; L-Glutamate; 2-Oxoglutarate; Oxaloacetate; L-Alanine; Succinate; L-Aspartate; L-Glutamine; Fumarate; L-Asparagine; Citrate; Carbamoyl phosphate; Succinate semialdehyde; 4-Aminobutanoate; D-Glucosamine 6-phosphate; D-Aspartate; N-Carbamoyl-L-aspartate; 2-Oxoglutaramate; N-Acetyl-L-aspartate; 2-Oxosuccinamate; 5-Phosphoribosylamine; N-(L-Arginino)succinate; N6-(1,2-Dicarboxyethyl)-AMP; (S)-1-Pyrroline-5-carboxylate; N-Acetylaspartylglutamate; beta-Citryl-L-glutamate; N-Acetylaspartylglutamylglutamate

Name of this pathway: Alanine, aspartate and glutamate metabolism - Acidiphilium cryptum
KEGG pathway acr00250
Class: Metabolism > Amino acid metabolism

## Related pathways
Glycolysis / Gluconeogenesis; Citrate cycle (TCA cycle); Arginine biosynthesis; Purine metabolism; Pyrimidine metabolism; Glycine, serine and threonine metabolism; Monobactam biosynthesis; Lysine biosynthesis; Arginine and proline metabolism; Histidine metabolism; beta-Alanine metabolism; Cyanoamino acid metabolism; D-Amino acid metabolism; Glutathione metabolism; Amino sugar and nucleotide sugar metabolism; Pyruvate metabolism; Glyoxylate and dicarboxylate metabolism; Butanoate metabolism; C5-Branched dibasic acid metabolism; Nicotinate and nicotinamide metabolism; Pantothenate and CoA biosynthesis; Porphyrin metabolism; Nitrogen metabolism
